AGORA2 Virgibacillus massiliensis MGYG HGUT 01470: Transport, extracellular (part 1 of 2)
Organism: Virgibacillus massiliensis MGYG HGUT 01470
153 reactions and 199 genes.

reaction | equation | compartment | EC | gene rule | PMID
meso-2,6-Diaminoheptanedioate transport via proton symport, reversible | meso-2,6-Diaminoheptanedioate [extracellular space] + H+ [extracellular space] <=> meso-2,6-Diaminoheptanedioate [cytosol] + H+ [cytosol] | several | - | - | -
3-Hydroxyphenylacetate transport in via proton symport reversible | 3-Hydroxyphenylacetate [extracellular space] + H+ [extracellular space] <=> 3-Hydroxyphenylacetate [cytosol] + H+ [cytosol] | several | - | - | -
(3,4-dihydroxyphenyl)acetate transport in via proton symport reversible | (3,4-dihydroxyphenyl)acetate [extracellular space] + H+ [extracellular space] <=> (3,4-dihydroxyphenyl)acetate [cytosol] + H+ [cytosol] | several | - | - | -
Acetoacetate Transport via Proton Symport | Acetoacetate [extracellular space] + H+ [extracellular space] <=> Acetoacetate [cytosol] + H+ [cytosol] | several | - | Virgibacillus_massiliensis_MGYG_HGUT_01470__.RAST.CDS.1248 | -
N-Acetyl-D-glucosamine transport via PEP:Pyr PTS | N-acetyl-D-glucosamine [extracellular space] + Phosphoenolpyruvate [cytosol] => N-acetyl-D-glucosamine 6-phosphate(2-) [cytosol] + Pyruvate [cytosol] | several | 2.7.1.69 | (Virgibacillus_massiliensis_MGYG_HGUT_01470__.RAST.CDS.354 or Virgibacillus_massiliensis_MGYG_HGUT_01470__.RAST.CDS.971) and Virgibacillus_massiliensis_MGYG_HGUT_01470__.RAST.CDS.1399 and unknown gene and (Virgibacillus_massiliensis_MGYG_HGUT_01470__.RAST.CDS.971 or Virgibacillus_massiliensis_MGYG_HGUT_01470__.RAST.CDS.354) | -
acetate transporter | Acetate [extracellular space] <=> Acetate [cytosol] | several | - | - | -
Adenosine Transport Cnt3 | Adenosine [extracellular space] + H+ [extracellular space] <=> Adenosine [cytosol] + H+ [cytosol] | several | - | Virgibacillus_massiliensis_MGYG_HGUT_01470__.RAST.CDS.3162 or Virgibacillus_massiliensis_MGYG_HGUT_01470__.RAST.CDS.3107 | -
2-oxoglutarate reversible transport via symport | 2-Oxoglutarate [extracellular space] + H+ [extracellular space] <=> 2-Oxoglutarate [cytosol] + H+ [cytosol] | several | - | Virgibacillus_massiliensis_MGYG_HGUT_01470__.RAST.CDS.1180 | -
L-alanyl-L-aspartate transport via ABC system | L-alanyl-L-aspartate [extracellular space] + ATP [cytosol] + H2O [cytosol] => ADP [cytosol] + L-alanyl-L-aspartate [cytosol] + H+ [cytosol] + phosphate [cytosol] | several | - | (Virgibacillus_massiliensis_MGYG_HGUT_01470__.RAST.CDS.1109 or Virgibacillus_massiliensis_MGYG_HGUT_01470__.RAST.CDS.377 or Virgibacillus_massiliensis_MGYG_HGUT_01470__.RAST.CDS.1158 or Virgibacillus_massiliensis_MGYG_HGUT_01470__.RAST.CDS.4046 or Virgibacillus_massiliensis_MGYG_HGUT_01470__.RAST.CDS.468 or Virgibacillus_massiliensis_MGYG_HGUT_01470__.RAST.CDS.592) or (Virgibacillus_massiliensis_MGYG_HGUT_01470__.RAST.CDS.587 or Virgibacillus_massiliensis_MGYG_HGUT_01470__.RAST.CDS.466 or Virgibacillus_massiliensis_MGYG_HGUT_01470__.RAST.CDS.1160) or (Virgibacillus_massiliensis_MGYG_HGUT_01470__.RAST.CDS.4047 or Virgibacillus_massiliensis_MGYG_HGUT_01470__.RAST.CDS.1108 or Virgibacillus_massiliensis_MGYG_HGUT_01470__.RAST.CDS.588 or Virgibacillus_massiliensis_MGYG_HGUT_01470__.RAST.CDS.1157 or Virgibacillus_massiliensis_MGYG_HGUT_01470__.RAST.CDS.378 or Virgibacillus_massiliensis_MGYG_HGUT_01470__.RAST.CDS.467) or (Virgibacillus_massiliensis_MGYG_HGUT_01470__.RAST.CDS.376 or Virgibacillus_massiliensis_MGYG_HGUT_01470__.RAST.CDS.589) or (Virgibacillus_massiliensis_MGYG_HGUT_01470__.RAST.CDS.4045 or Virgibacillus_massiliensis_MGYG_HGUT_01470__.RAST.CDS.1161 or Virgibacillus_massiliensis_MGYG_HGUT_01470__.RAST.CDS.464 or Virgibacillus_massiliensis_MGYG_HGUT_01470__.RAST.CDS.1107) | -
L-alanyl-L-glutamine transport via ABC system | L-alanyl-L-glutamine [extracellular space] + ATP [cytosol] + H2O [cytosol] => ADP [cytosol] + L-alanyl-L-glutamine [cytosol] + H+ [cytosol] + phosphate [cytosol] | several | - | (Virgibacillus_massiliensis_MGYG_HGUT_01470__.RAST.CDS.4046 or Virgibacillus_massiliensis_MGYG_HGUT_01470__.RAST.CDS.592 or Virgibacillus_massiliensis_MGYG_HGUT_01470__.RAST.CDS.468 or Virgibacillus_massiliensis_MGYG_HGUT_01470__.RAST.CDS.377 or Virgibacillus_massiliensis_MGYG_HGUT_01470__.RAST.CDS.1109 or Virgibacillus_massiliensis_MGYG_HGUT_01470__.RAST.CDS.1158) or (Virgibacillus_massiliensis_MGYG_HGUT_01470__.RAST.CDS.587 or Virgibacillus_massiliensis_MGYG_HGUT_01470__.RAST.CDS.466 or Virgibacillus_massiliensis_MGYG_HGUT_01470__.RAST.CDS.1160) or (Virgibacillus_massiliensis_MGYG_HGUT_01470__.RAST.CDS.4047 or Virgibacillus_massiliensis_MGYG_HGUT_01470__.RAST.CDS.1108 or Virgibacillus_massiliensis_MGYG_HGUT_01470__.RAST.CDS.588 or Virgibacillus_massiliensis_MGYG_HGUT_01470__.RAST.CDS.1157 or Virgibacillus_massiliensis_MGYG_HGUT_01470__.RAST.CDS.467 or Virgibacillus_massiliensis_MGYG_HGUT_01470__.RAST.CDS.378) or (Virgibacillus_massiliensis_MGYG_HGUT_01470__.RAST.CDS.376 or Virgibacillus_massiliensis_MGYG_HGUT_01470__.RAST.CDS.589) or (Virgibacillus_massiliensis_MGYG_HGUT_01470__.RAST.CDS.464 or Virgibacillus_massiliensis_MGYG_HGUT_01470__.RAST.CDS.1107 or Virgibacillus_massiliensis_MGYG_HGUT_01470__.RAST.CDS.1161 or Virgibacillus_massiliensis_MGYG_HGUT_01470__.RAST.CDS.4045) | -
L-alanyl-L-glutamate transport via ABC system | L-alanyl-L-glutamate [extracellular space] + ATP [cytosol] + H2O [cytosol] => ADP [cytosol] + L-alanyl-L-glutamate [cytosol] + H+ [cytosol] + phosphate [cytosol] | several | - | (Virgibacillus_massiliensis_MGYG_HGUT_01470__.RAST.CDS.4046 or Virgibacillus_massiliensis_MGYG_HGUT_01470__.RAST.CDS.468 or Virgibacillus_massiliensis_MGYG_HGUT_01470__.RAST.CDS.592 or Virgibacillus_massiliensis_MGYG_HGUT_01470__.RAST.CDS.1109 or Virgibacillus_massiliensis_MGYG_HGUT_01470__.RAST.CDS.377 or Virgibacillus_massiliensis_MGYG_HGUT_01470__.RAST.CDS.1158) or (Virgibacillus_massiliensis_MGYG_HGUT_01470__.RAST.CDS.587 or Virgibacillus_massiliensis_MGYG_HGUT_01470__.RAST.CDS.1160 or Virgibacillus_massiliensis_MGYG_HGUT_01470__.RAST.CDS.466) or (Virgibacillus_massiliensis_MGYG_HGUT_01470__.RAST.CDS.588 or Virgibacillus_massiliensis_MGYG_HGUT_01470__.RAST.CDS.4047 or Virgibacillus_massiliensis_MGYG_HGUT_01470__.RAST.CDS.1108 or Virgibacillus_massiliensis_MGYG_HGUT_01470__.RAST.CDS.378 or Virgibacillus_massiliensis_MGYG_HGUT_01470__.RAST.CDS.467 or Virgibacillus_massiliensis_MGYG_HGUT_01470__.RAST.CDS.1157) or (Virgibacillus_massiliensis_MGYG_HGUT_01470__.RAST.CDS.589 or Virgibacillus_massiliensis_MGYG_HGUT_01470__.RAST.CDS.376) or (Virgibacillus_massiliensis_MGYG_HGUT_01470__.RAST.CDS.4045 or Virgibacillus_massiliensis_MGYG_HGUT_01470__.RAST.CDS.1161 or Virgibacillus_massiliensis_MGYG_HGUT_01470__.RAST.CDS.464 or Virgibacillus_massiliensis_MGYG_HGUT_01470__.RAST.CDS.1107) | -
L-alanylglycine transport via ABC system | L-alanylglycine [extracellular space] + ATP [cytosol] + H2O [cytosol] => ADP [cytosol] + L-alanylglycine [cytosol] + H+ [cytosol] + phosphate [cytosol] | several | - | (Virgibacillus_massiliensis_MGYG_HGUT_01470__.RAST.CDS.592 or Virgibacillus_massiliensis_MGYG_HGUT_01470__.RAST.CDS.468 or Virgibacillus_massiliensis_MGYG_HGUT_01470__.RAST.CDS.4046 or Virgibacillus_massiliensis_MGYG_HGUT_01470__.RAST.CDS.1158 or Virgibacillus_massiliensis_MGYG_HGUT_01470__.RAST.CDS.1109 or Virgibacillus_massiliensis_MGYG_HGUT_01470__.RAST.CDS.377) or (Virgibacillus_massiliensis_MGYG_HGUT_01470__.RAST.CDS.1160 or Virgibacillus_massiliensis_MGYG_HGUT_01470__.RAST.CDS.466 or Virgibacillus_massiliensis_MGYG_HGUT_01470__.RAST.CDS.587) or (Virgibacillus_massiliensis_MGYG_HGUT_01470__.RAST.CDS.467 or Virgibacillus_massiliensis_MGYG_HGUT_01470__.RAST.CDS.378 or Virgibacillus_massiliensis_MGYG_HGUT_01470__.RAST.CDS.1157 or Virgibacillus_massiliensis_MGYG_HGUT_01470__.RAST.CDS.4047 or Virgibacillus_massiliensis_MGYG_HGUT_01470__.RAST.CDS.1108 or Virgibacillus_massiliensis_MGYG_HGUT_01470__.RAST.CDS.588) or (Virgibacillus_massiliensis_MGYG_HGUT_01470__.RAST.CDS.589 or Virgibacillus_massiliensis_MGYG_HGUT_01470__.RAST.CDS.376) or (Virgibacillus_massiliensis_MGYG_HGUT_01470__.RAST.CDS.1107 or Virgibacillus_massiliensis_MGYG_HGUT_01470__.RAST.CDS.464 or Virgibacillus_massiliensis_MGYG_HGUT_01470__.RAST.CDS.1161 or Virgibacillus_massiliensis_MGYG_HGUT_01470__.RAST.CDS.4045) | -
L-alanyl-L-histidine transport via ABC system | L-alanyl-L-histidine [extracellular space] + ATP [cytosol] + H2O [cytosol] => ADP [cytosol] + L-alanyl-L-histidine [cytosol] + H+ [cytosol] + phosphate [cytosol] | several | - | (Virgibacillus_massiliensis_MGYG_HGUT_01470__.RAST.CDS.1109 or Virgibacillus_massiliensis_MGYG_HGUT_01470__.RAST.CDS.377 or Virgibacillus_massiliensis_MGYG_HGUT_01470__.RAST.CDS.1158 or Virgibacillus_massiliensis_MGYG_HGUT_01470__.RAST.CDS.4046 or Virgibacillus_massiliensis_MGYG_HGUT_01470__.RAST.CDS.592 or Virgibacillus_massiliensis_MGYG_HGUT_01470__.RAST.CDS.468) or (Virgibacillus_massiliensis_MGYG_HGUT_01470__.RAST.CDS.587 or Virgibacillus_massiliensis_MGYG_HGUT_01470__.RAST.CDS.1160 or Virgibacillus_massiliensis_MGYG_HGUT_01470__.RAST.CDS.466) or (Virgibacillus_massiliensis_MGYG_HGUT_01470__.RAST.CDS.467 or Virgibacillus_massiliensis_MGYG_HGUT_01470__.RAST.CDS.378 or Virgibacillus_massiliensis_MGYG_HGUT_01470__.RAST.CDS.1157 or Virgibacillus_massiliensis_MGYG_HGUT_01470__.RAST.CDS.588 or Virgibacillus_massiliensis_MGYG_HGUT_01470__.RAST.CDS.4047 or Virgibacillus_massiliensis_MGYG_HGUT_01470__.RAST.CDS.1108) or (Virgibacillus_massiliensis_MGYG_HGUT_01470__.RAST.CDS.589 or Virgibacillus_massiliensis_MGYG_HGUT_01470__.RAST.CDS.376) or (Virgibacillus_massiliensis_MGYG_HGUT_01470__.RAST.CDS.464 or Virgibacillus_massiliensis_MGYG_HGUT_01470__.RAST.CDS.1107 or Virgibacillus_massiliensis_MGYG_HGUT_01470__.RAST.CDS.4045 or Virgibacillus_massiliensis_MGYG_HGUT_01470__.RAST.CDS.1161) | -
L-alanyl-L-leucine transport via ABC system | L-alanyl-L-leucine [extracellular space] + ATP [cytosol] + H2O [cytosol] => ADP [cytosol] + L-alanyl-L-leucine [cytosol] + H+ [cytosol] + phosphate [cytosol] | several | - | (Virgibacillus_massiliensis_MGYG_HGUT_01470__.RAST.CDS.592 or Virgibacillus_massiliensis_MGYG_HGUT_01470__.RAST.CDS.468 or Virgibacillus_massiliensis_MGYG_HGUT_01470__.RAST.CDS.4046 or Virgibacillus_massiliensis_MGYG_HGUT_01470__.RAST.CDS.1158 or Virgibacillus_massiliensis_MGYG_HGUT_01470__.RAST.CDS.377 or Virgibacillus_massiliensis_MGYG_HGUT_01470__.RAST.CDS.1109) or (Virgibacillus_massiliensis_MGYG_HGUT_01470__.RAST.CDS.466 or Virgibacillus_massiliensis_MGYG_HGUT_01470__.RAST.CDS.1160 or Virgibacillus_massiliensis_MGYG_HGUT_01470__.RAST.CDS.587) or (Virgibacillus_massiliensis_MGYG_HGUT_01470__.RAST.CDS.1157 or Virgibacillus_massiliensis_MGYG_HGUT_01470__.RAST.CDS.467 or Virgibacillus_massiliensis_MGYG_HGUT_01470__.RAST.CDS.378 or Virgibacillus_massiliensis_MGYG_HGUT_01470__.RAST.CDS.588 or Virgibacillus_massiliensis_MGYG_HGUT_01470__.RAST.CDS.4047 or Virgibacillus_massiliensis_MGYG_HGUT_01470__.RAST.CDS.1108) or (Virgibacillus_massiliensis_MGYG_HGUT_01470__.RAST.CDS.376 or Virgibacillus_massiliensis_MGYG_HGUT_01470__.RAST.CDS.589) or (Virgibacillus_massiliensis_MGYG_HGUT_01470__.RAST.CDS.1161 or Virgibacillus_massiliensis_MGYG_HGUT_01470__.RAST.CDS.4045 or Virgibacillus_massiliensis_MGYG_HGUT_01470__.RAST.CDS.1107 or Virgibacillus_massiliensis_MGYG_HGUT_01470__.RAST.CDS.464) | -
L-alanyl-L-threonine transport via ABC system | L-alanyl-L-threonine [extracellular space] + ATP [cytosol] + H2O [cytosol] => ADP [cytosol] + L-alanyl-L-threonine [cytosol] + H+ [cytosol] + phosphate [cytosol] | several | - | (Virgibacillus_massiliensis_MGYG_HGUT_01470__.RAST.CDS.1158 or Virgibacillus_massiliensis_MGYG_HGUT_01470__.RAST.CDS.1109 or Virgibacillus_massiliensis_MGYG_HGUT_01470__.RAST.CDS.377 or Virgibacillus_massiliensis_MGYG_HGUT_01470__.RAST.CDS.468 or Virgibacillus_massiliensis_MGYG_HGUT_01470__.RAST.CDS.592 or Virgibacillus_massiliensis_MGYG_HGUT_01470__.RAST.CDS.4046) or (Virgibacillus_massiliensis_MGYG_HGUT_01470__.RAST.CDS.587 or Virgibacillus_massiliensis_MGYG_HGUT_01470__.RAST.CDS.466 or Virgibacillus_massiliensis_MGYG_HGUT_01470__.RAST.CDS.1160) or (Virgibacillus_massiliensis_MGYG_HGUT_01470__.RAST.CDS.467 or Virgibacillus_massiliensis_MGYG_HGUT_01470__.RAST.CDS.378 or Virgibacillus_massiliensis_MGYG_HGUT_01470__.RAST.CDS.1157 or Virgibacillus_massiliensis_MGYG_HGUT_01470__.RAST.CDS.1108 or Virgibacillus_massiliensis_MGYG_HGUT_01470__.RAST.CDS.4047 or Virgibacillus_massiliensis_MGYG_HGUT_01470__.RAST.CDS.588) or (Virgibacillus_massiliensis_MGYG_HGUT_01470__.RAST.CDS.376 or Virgibacillus_massiliensis_MGYG_HGUT_01470__.RAST.CDS.589) or (Virgibacillus_massiliensis_MGYG_HGUT_01470__.RAST.CDS.1161 or Virgibacillus_massiliensis_MGYG_HGUT_01470__.RAST.CDS.4045 or Virgibacillus_massiliensis_MGYG_HGUT_01470__.RAST.CDS.464 or Virgibacillus_massiliensis_MGYG_HGUT_01470__.RAST.CDS.1107) | -
L-Alanine Reversible Transport via Proton Symport | L-alanine [extracellular space] + H+ [extracellular space] <=> L-alanine [cytosol] + H+ [cytosol] | several | - | Virgibacillus_massiliensis_MGYG_HGUT_01470__.RAST.CDS.497 | -
Allatoin transport in via proton symport | Allantoin [extracellular space] + H+ [extracellular space] <=> Allantoin [cytosol] + H+ [cytosol] | several | - | Virgibacillus_massiliensis_MGYG_HGUT_01470__.RAST.CDS.4016 | -
arbutin transport via PEP:Pyr PTS | Arbutin [extracellular space] + Phosphoenolpyruvate [cytosol] => Arbutin 6-phosphate [cytosol] + Pyruvate [cytosol] | several | - | unknown gene and Virgibacillus_massiliensis_MGYG_HGUT_01470__.RAST.CDS.356 and Virgibacillus_massiliensis_MGYG_HGUT_01470__.RAST.CDS.1399 and Virgibacillus_massiliensis_MGYG_HGUT_01470__.RAST.CDS.356 and Virgibacillus_massiliensis_MGYG_HGUT_01470__.RAST.CDS.356 | -
L-arabinose transport via ABC system | L-arabinose [extracellular space] + ATP [cytosol] + H2O [cytosol] => ADP [cytosol] + L-arabinose [cytosol] + H+ [cytosol] + phosphate [cytosol] | several | 3.6.3.17 | (Virgibacillus_massiliensis_MGYG_HGUT_01470__.RAST.CDS.2950 and Virgibacillus_massiliensis_MGYG_HGUT_01470__.RAST.CDS.2949 and Virgibacillus_massiliensis_MGYG_HGUT_01470__.RAST.CDS.2951) or Virgibacillus_massiliensis_MGYG_HGUT_01470__.RAST.CDS.3069 or (Virgibacillus_massiliensis_MGYG_HGUT_01470__.RAST.CDS.693 and unknown gene and (Virgibacillus_massiliensis_MGYG_HGUT_01470__.RAST.CDS.893 or Virgibacillus_massiliensis_MGYG_HGUT_01470__.RAST.CDS.692)) | -
L-arabinose transport via proton symport | L-arabinose [extracellular space] + H+ [extracellular space] <=> L-arabinose [cytosol] + H+ [cytosol] | several | - | Virgibacillus_massiliensis_MGYG_HGUT_01470__.RAST.CDS.2859 | -
L arginine transport in via proton symport | L-arginine [extracellular space] + H+ [extracellular space] => L-arginine [cytosol] + H+ [cytosol] | several | - | - | -
Y+Lat2 Utilized Transport | L-arginine [extracellular space] + Ornithine [cytosol] <=> L-arginine [cytosol] + Ornithine [extracellular space] | several | - | Virgibacillus_massiliensis_MGYG_HGUT_01470__.RAST.CDS.1516 | -
arsenobetaine transport in via ABC system | Arsenobetaine [extracellular space] + ATP [cytosol] + H2O [cytosol] => ADP [cytosol] + Arsenobetaine [cytosol] + H+ [cytosol] + phosphate [cytosol] | several | - | (Virgibacillus_massiliensis_MGYG_HGUT_01470__.RAST.CDS.3049 or Virgibacillus_massiliensis_MGYG_HGUT_01470__.RAST.CDS.4023) and Virgibacillus_massiliensis_MGYG_HGUT_01470__.RAST.CDS.3050 and Virgibacillus_massiliensis_MGYG_HGUT_01470__.RAST.CDS.3051 | -
arsenobetaine transport in via proton symport | Arsenobetaine [extracellular space] + H+ [extracellular space] <=> Arsenobetaine [cytosol] + H+ [cytosol] | several | - | Virgibacillus_massiliensis_MGYG_HGUT_01470__.RAST.CDS.4452 or Virgibacillus_massiliensis_MGYG_HGUT_01470__.RAST.CDS.2578 or Virgibacillus_massiliensis_MGYG_HGUT_01470__.RAST.CDS.3649 or Virgibacillus_massiliensis_MGYG_HGUT_01470__.RAST.CDS.1430 or Virgibacillus_massiliensis_MGYG_HGUT_01470__.RAST.CDS.3419 or Virgibacillus_massiliensis_MGYG_HGUT_01470__.RAST.CDS.260 | -
L-asparagine reversible transport via proton symport | L-asparagine [extracellular space] + H+ [extracellular space] <=> L-asparagine [cytosol] + H+ [cytosol] | several | - | - | -
arsenite transport via diffusion | arsenite [extracellular space] <=> arsenite [cytosol] | several | - | Virgibacillus_massiliensis_MGYG_HGUT_01470__.RAST.CDS.340 or Virgibacillus_massiliensis_MGYG_HGUT_01470__.RAST.CDS.1762 | -
Arsenate transport via permease | arsenate [extracellular space] <=> arsenate [cytosol] | several | - | Virgibacillus_massiliensis_MGYG_HGUT_01470__.RAST.CDS.340 or Virgibacillus_massiliensis_MGYG_HGUT_01470__.RAST.CDS.1762 | -
Transport of (R)-3-hydroxybutanoate [extraorganism-cytosol](passive) | (R)-3-hydroxybutyrate [extracellular space] <=> (R)-3-hydroxybutyrate [cytosol] | several | - | Virgibacillus_massiliensis_MGYG_HGUT_01470__.RAST.CDS.2842 or Virgibacillus_massiliensis_MGYG_HGUT_01470__.RAST.CDS.1383 | -
Biotin transport via ABC system | ATP [cytosol] + Biotin [extracellular space] + H2O [cytosol] => ADP [cytosol] + Biotin [cytosol] + H+ [cytosol] + phosphate [cytosol] | several | - | Virgibacillus_massiliensis_MGYG_HGUT_01470__.RAST.CDS.1517 or Virgibacillus_massiliensis_MGYG_HGUT_01470__.RAST.CDS.3310 or Virgibacillus_massiliensis_MGYG_HGUT_01470__.RAST.CDS.264 | -
Butyrate Transport via Proton Symport, Reversible | Butyrate [extracellular space] + H+ [extracellular space] <=> Butyrate [cytosol] + H+ [cytosol] | several | - | Virgibacillus_massiliensis_MGYG_HGUT_01470__.RAST.CDS.1248 | -
Benzamide transport via proton symport | Benzamide [extracellular space] + H+ [extracellular space] <=> Benzamide [cytosol] + H+ [cytosol] | several | - | - | -
beta-glucuronidase reaction product export Benzoate | benzoate [cytosol] => benzoate [extracellular space] | several | - | - | -
Calcium transport via proton antiport, irreversible | calcium(2+) [extracellular space] + H+ [cytosol] => calcium(2+) [cytosol] + H+ [extracellular space] | several | - | Virgibacillus_massiliensis_MGYG_HGUT_01470__.RAST.CDS.1019 | -
cadmium transport out via ABC system | ATP [cytosol] + Cadmium [cytosol] + H2O [cytosol] => ADP [cytosol] + Cadmium [extracellular space] + H+ [cytosol] + phosphate [cytosol] | several | 3.6.3.3, 3.6.3.46 | Virgibacillus_massiliensis_MGYG_HGUT_01470__.RAST.CDS.3567 or Virgibacillus_massiliensis_MGYG_HGUT_01470__.RAST.CDS.4440 or Virgibacillus_massiliensis_MGYG_HGUT_01470__.RAST.CDS.3304 or Virgibacillus_massiliensis_MGYG_HGUT_01470__.RAST.CDS.2325 or Virgibacillus_massiliensis_MGYG_HGUT_01470__.RAST.CDS.3305 or Virgibacillus_massiliensis_MGYG_HGUT_01470__.RAST.CDS.3557 or Virgibacillus_massiliensis_MGYG_HGUT_01470__.RAST.CDS.3306 or Virgibacillus_massiliensis_MGYG_HGUT_01470__.RAST.CDS.3307 | -
cadmium transport out via antiport, reversible | Cadmium [cytosol] + H+ [extracellular space] + potassium [extracellular space] <=> Cadmium [extracellular space] + H+ [cytosol] + potassium [cytosol] | several | - | Virgibacillus_massiliensis_MGYG_HGUT_01470__.RAST.CDS.2599 | -
potassium transport via uniport reversible (facilitated diffusion) | potassium [extracellular space] <=> potassium [cytosol] | several | - | - | -
potassium proton antiporter irreversible | H+ [extracellular space] + potassium [cytosol] => H+ [cytosol] + potassium [extracellular space] | several | - | Virgibacillus_massiliensis_MGYG_HGUT_01470__.RAST.CDS.3565 or Virgibacillus_massiliensis_MGYG_HGUT_01470__.RAST.CDS.2614 or (Virgibacillus_massiliensis_MGYG_HGUT_01470__.RAST.CDS.2590 or Virgibacillus_massiliensis_MGYG_HGUT_01470__.RAST.CDS.3566) | -
Zinc transport out via antiport | H+ [extracellular space] + potassium [extracellular space] + Zinc [cytosol] <=> H+ [cytosol] + potassium [cytosol] + Zinc [extracellular space] | several | - | Virgibacillus_massiliensis_MGYG_HGUT_01470__.RAST.CDS.2599 | -
zinc transport via ABC system | ATP [cytosol] + H2O [cytosol] + Zinc [extracellular space] => ADP [cytosol] + H+ [cytosol] + phosphate [cytosol] + Zinc [cytosol] | several | 3.6.3.5 | (Virgibacillus_massiliensis_MGYG_HGUT_01470__.RAST.CDS.1438 or Virgibacillus_massiliensis_MGYG_HGUT_01470__.RAST.CDS.923) and (Virgibacillus_massiliensis_MGYG_HGUT_01470__.RAST.CDS.1439 or Virgibacillus_massiliensis_MGYG_HGUT_01470__.RAST.CDS.922) and Virgibacillus_massiliensis_MGYG_HGUT_01470__.RAST.CDS.1440 | -
cellobiose transport via PEPPyr PTS | cellobiose [extracellular space] + Phosphoenolpyruvate [cytosol] => 6-Phospho-beta-D-glucosyl-(1,4)-D-glucose [cytosol] + Pyruvate [cytosol] | several | - | ((Virgibacillus_massiliensis_MGYG_HGUT_01470__.RAST.CDS.1079 or Virgibacillus_massiliensis_MGYG_HGUT_01470__.RAST.CDS.1100 or Virgibacillus_massiliensis_MGYG_HGUT_01470__.RAST.CDS.616 or Virgibacillus_massiliensis_MGYG_HGUT_01470__.RAST.CDS.1112) and (Virgibacillus_massiliensis_MGYG_HGUT_01470__.RAST.CDS.1080 or Virgibacillus_massiliensis_MGYG_HGUT_01470__.RAST.CDS.1113 or Virgibacillus_massiliensis_MGYG_HGUT_01470__.RAST.CDS.617)) or (Virgibacillus_massiliensis_MGYG_HGUT_01470__.RAST.CDS.1099 or Virgibacillus_massiliensis_MGYG_HGUT_01470__.RAST.CDS.618 or Virgibacillus_massiliensis_MGYG_HGUT_01470__.RAST.CDS.1111 or Virgibacillus_massiliensis_MGYG_HGUT_01470__.RAST.CDS.1078) | -
L-cysteinylglycine transport via ABC system | ATP [cytosol] + L-cysteinylglycine [extracellular space] + H2O [cytosol] => ADP [cytosol] + L-cysteinylglycine [cytosol] + H+ [cytosol] + phosphate [cytosol] | several | - | (Virgibacillus_massiliensis_MGYG_HGUT_01470__.RAST.CDS.1158 or Virgibacillus_massiliensis_MGYG_HGUT_01470__.RAST.CDS.1109 or Virgibacillus_massiliensis_MGYG_HGUT_01470__.RAST.CDS.377 or Virgibacillus_massiliensis_MGYG_HGUT_01470__.RAST.CDS.468 or Virgibacillus_massiliensis_MGYG_HGUT_01470__.RAST.CDS.592 or Virgibacillus_massiliensis_MGYG_HGUT_01470__.RAST.CDS.4046) or (Virgibacillus_massiliensis_MGYG_HGUT_01470__.RAST.CDS.587 or Virgibacillus_massiliensis_MGYG_HGUT_01470__.RAST.CDS.1160 or Virgibacillus_massiliensis_MGYG_HGUT_01470__.RAST.CDS.466) or (Virgibacillus_massiliensis_MGYG_HGUT_01470__.RAST.CDS.4047 or Virgibacillus_massiliensis_MGYG_HGUT_01470__.RAST.CDS.588 or Virgibacillus_massiliensis_MGYG_HGUT_01470__.RAST.CDS.1108 or Virgibacillus_massiliensis_MGYG_HGUT_01470__.RAST.CDS.378 or Virgibacillus_massiliensis_MGYG_HGUT_01470__.RAST.CDS.467 or Virgibacillus_massiliensis_MGYG_HGUT_01470__.RAST.CDS.1157) or (Virgibacillus_massiliensis_MGYG_HGUT_01470__.RAST.CDS.376 or Virgibacillus_massiliensis_MGYG_HGUT_01470__.RAST.CDS.589) or (Virgibacillus_massiliensis_MGYG_HGUT_01470__.RAST.CDS.4045 or Virgibacillus_massiliensis_MGYG_HGUT_01470__.RAST.CDS.1161 or Virgibacillus_massiliensis_MGYG_HGUT_01470__.RAST.CDS.1107 or Virgibacillus_massiliensis_MGYG_HGUT_01470__.RAST.CDS.464) | -
choline transport via ABC system | ATP [cytosol] + Choline [extracellular space] + H2O [cytosol] => ADP [cytosol] + Choline [cytosol] + H+ [cytosol] + phosphate [cytosol] | several | - | Virgibacillus_massiliensis_MGYG_HGUT_01470__.RAST.CDS.3999 and Virgibacillus_massiliensis_MGYG_HGUT_01470__.RAST.CDS.4001 and Virgibacillus_massiliensis_MGYG_HGUT_01470__.RAST.CDS.4000 and Virgibacillus_massiliensis_MGYG_HGUT_01470__.RAST.CDS.4002 | -
choline transport via proton symport, reversible | Choline [extracellular space] + H+ [extracellular space] <=> Choline [cytosol] + H+ [cytosol] | several | - | Virgibacillus_massiliensis_MGYG_HGUT_01470__.RAST.CDS.427 or Virgibacillus_massiliensis_MGYG_HGUT_01470__.RAST.CDS.3096 | -
Choline ABC transport | ATP [cytosol] + Choline sulfate [extracellular space] + H2O [cytosol] => ADP [cytosol] + Choline sulfate [cytosol] + H+ [cytosol] + phosphate [cytosol] | several | - | Virgibacillus_massiliensis_MGYG_HGUT_01470__.RAST.CDS.4002 and Virgibacillus_massiliensis_MGYG_HGUT_01470__.RAST.CDS.3999 and Virgibacillus_massiliensis_MGYG_HGUT_01470__.RAST.CDS.4000 and Virgibacillus_massiliensis_MGYG_HGUT_01470__.RAST.CDS.4001 | -
CO2 Transporter via Diffusion | CO2 [extracellular space] <=> CO2 [cytosol] | several | - | - | -
cobalt transport in/out via permease (no H+) | Co2+ [cytosol] <=> Co2+ [extracellular space] | several | - | - | -
L-carnitine transport via ABC system | ATP [cytosol] + L-Carnitine [extracellular space] + H2O [cytosol] => ADP [cytosol] + L-Carnitine [cytosol] + H+ [cytosol] + phosphate [cytosol] | several | - | Virgibacillus_massiliensis_MGYG_HGUT_01470__.RAST.CDS.4002 and Virgibacillus_massiliensis_MGYG_HGUT_01470__.RAST.CDS.3999 and Virgibacillus_massiliensis_MGYG_HGUT_01470__.RAST.CDS.4001 and Virgibacillus_massiliensis_MGYG_HGUT_01470__.RAST.CDS.4000 | -
Carnitine/butyrobetaine antiporter | L-Carnitine [extracellular space] + gamma-butyrobetaine [cytosol] <=> L-Carnitine [cytosol] + gamma-butyrobetaine [extracellular space] | several | - | Virgibacillus_massiliensis_MGYG_HGUT_01470__.RAST.CDS.1059 | -
gbbtn[c] ABC transport | ATP [cytosol] + gamma-butyrobetaine [extracellular space] + H2O [cytosol] => ADP [cytosol] + gamma-butyrobetaine [cytosol] + H+ [cytosol] + phosphate [cytosol] | several | - | (Virgibacillus_massiliensis_MGYG_HGUT_01470__.RAST.CDS.4023 or Virgibacillus_massiliensis_MGYG_HGUT_01470__.RAST.CDS.3049) and Virgibacillus_massiliensis_MGYG_HGUT_01470__.RAST.CDS.3050 and Virgibacillus_massiliensis_MGYG_HGUT_01470__.RAST.CDS.3051 | -
cytosine transport in via proton symport | cytosine [extracellular space] + H+ [extracellular space] => cytosine [cytosol] + H+ [cytosol] | several | - | (unknown gene and Virgibacillus_massiliensis_MGYG_HGUT_01470__.RAST.CDS.879) or Virgibacillus_massiliensis_MGYG_HGUT_01470__.RAST.CDS.4016 | -
Crotono-betaine ABC transport | ATP [cytosol] + crotonobetaine [extracellular space] + H2O [cytosol] => ADP [cytosol] + crotonobetaine [cytosol] + H+ [cytosol] + phosphate [cytosol] | several | - | Virgibacillus_massiliensis_MGYG_HGUT_01470__.RAST.CDS.3051 and Virgibacillus_massiliensis_MGYG_HGUT_01470__.RAST.CDS.3050 and (Virgibacillus_massiliensis_MGYG_HGUT_01470__.RAST.CDS.4023 or Virgibacillus_massiliensis_MGYG_HGUT_01470__.RAST.CDS.3049) | -
Cytidine Transport in via Proton Symport, Reversible | Cytidine [extracellular space] + H+ [extracellular space] <=> Cytidine [cytosol] + H+ [cytosol] | several | - | Virgibacillus_massiliensis_MGYG_HGUT_01470__.RAST.CDS.3107 or Virgibacillus_massiliensis_MGYG_HGUT_01470__.RAST.CDS.3162 | -
deoxyadenosine transport in via proton symport reversible | 2-deoxyadenosine [extracellular space] + H+ [extracellular space] <=> 2-deoxyadenosine [cytosol] + H+ [cytosol] | several | - | unknown gene and (Virgibacillus_massiliensis_MGYG_HGUT_01470__.RAST.CDS.3107 or Virgibacillus_massiliensis_MGYG_HGUT_01470__.RAST.CDS.3162) | -
D-Alanine Transport via Proton Symport | D-alanine [extracellular space] + H+ [extracellular space] <=> D-alanine [cytosol] + H+ [cytosol] | several | - | Virgibacillus_massiliensis_MGYG_HGUT_01470__.RAST.CDS.497 | -
deoxycytidine transport in via proton symport reversible | Deoxycytidine [extracellular space] + H+ [extracellular space] <=> Deoxycytidine [cytosol] + H+ [cytosol] | several | - | Virgibacillus_massiliensis_MGYG_HGUT_01470__.RAST.CDS.3162 or Virgibacillus_massiliensis_MGYG_HGUT_01470__.RAST.CDS.3107 | -
2-dehydro-3-deoxy-D-gluconate transport via proton symport, reversible | 2-Dehydro-3-deoxy-D-gluconate [extracellular space] + H+ [extracellular space] <=> 2-Dehydro-3-deoxy-D-gluconate [cytosol] + H+ [cytosol] | several | - | Virgibacillus_massiliensis_MGYG_HGUT_01470__.RAST.CDS.3319 | -
deoxyguanosine transport in via proton symport | Deoxyguanosine [extracellular space] + H+ [extracellular space] => Deoxyguanosine [cytosol] + H+ [cytosol] | several | - | Virgibacillus_massiliensis_MGYG_HGUT_01470__.RAST.CDS.3162 or Virgibacillus_massiliensis_MGYG_HGUT_01470__.RAST.CDS.3107 | -
deoxyinosine transport in via proton symport | Deoxyinosine [extracellular space] + H+ [extracellular space] => Deoxyinosine [cytosol] + H+ [cytosol] | several | - | Virgibacillus_massiliensis_MGYG_HGUT_01470__.RAST.CDS.3107 or Virgibacillus_massiliensis_MGYG_HGUT_01470__.RAST.CDS.3162 | -
Deoxyribose transport via ABC system | ATP [cytosol] + 2-deoxy-D-ribose [extracellular space] + H2O [cytosol] => ADP [cytosol] + 2-deoxy-D-ribose [cytosol] + H+ [cytosol] + phosphate [cytosol] | several | - | Virgibacillus_massiliensis_MGYG_HGUT_01470__.RAST.CDS.3144 and Virgibacillus_massiliensis_MGYG_HGUT_01470__.RAST.CDS.3146 and Virgibacillus_massiliensis_MGYG_HGUT_01470__.RAST.CDS.3145 and unknown gene | -
deoxyuridine transport in via proton symport | Deoxyuridine [extracellular space] + H+ [extracellular space] => Deoxyuridine [cytosol] + H+ [cytosol] | several | - | Virgibacillus_massiliensis_MGYG_HGUT_01470__.RAST.CDS.3107 or Virgibacillus_massiliensis_MGYG_HGUT_01470__.RAST.CDS.3162 | -
Ethanolamine transport in via proton symport | Ethanolamine [extracellular space] + H+ [extracellular space] => Ethanolamine [cytosol] + H+ [cytosol] | several | - | Virgibacillus_massiliensis_MGYG_HGUT_01470__.RAST.CDS.3208 | -
iron (II) transport via ABC system | ATP [cytosol] + Fe2+ [extracellular space] + H2O [cytosol] => ADP [cytosol] + Fe2+ [cytosol] + H+ [cytosol] + phosphate [cytosol] | several | - | - | -
iron (III) transport via ABC system | ATP [cytosol] + Fe3+ [extracellular space] + H2O [cytosol] => ADP [cytosol] + Fe3+ [cytosol] + H+ [cytosol] + phosphate [cytosol] | several | 3.6.3.30 | - | -
Ferrichrome transport via ABC module | ATP [cytosol] + Ferrichrome [extracellular space] + H2O [cytosol] => ADP [cytosol] + Ferrichrome [cytosol] + H+ [cytosol] + phosphate [cytosol] | several | - | (Virgibacillus_massiliensis_MGYG_HGUT_01470__.RAST.CDS.3364 and Virgibacillus_massiliensis_MGYG_HGUT_01470__.RAST.CDS.3365 and (Virgibacillus_massiliensis_MGYG_HGUT_01470__.RAST.CDS.3367 or Virgibacillus_massiliensis_MGYG_HGUT_01470__.RAST.CDS.3366)) or (unknown gene and Virgibacillus_massiliensis_MGYG_HGUT_01470__.RAST.CDS.1545 and unknown gene and Virgibacillus_massiliensis_MGYG_HGUT_01470__.RAST.CDS.876) | -
D-fructose transport via PEP:Pyr PTS | D-Fructose [extracellular space] + Phosphoenolpyruvate [cytosol] => D-Fructose 1-phosphate [cytosol] + Pyruvate [cytosol] | several | - | unknown gene and Virgibacillus_massiliensis_MGYG_HGUT_01470__.RAST.CDS.3382 and Virgibacillus_massiliensis_MGYG_HGUT_01470__.RAST.CDS.1399 and Virgibacillus_massiliensis_MGYG_HGUT_01470__.RAST.CDS.3382 and Virgibacillus_massiliensis_MGYG_HGUT_01470__.RAST.CDS.3382 | -
fumarate reversible transport via symport | Fumarate [extracellular space] + H+ [extracellular space] <=> Fumarate [cytosol] + H+ [cytosol] | several | - | Virgibacillus_massiliensis_MGYG_HGUT_01470__.RAST.CDS.1093 or Virgibacillus_massiliensis_MGYG_HGUT_01470__.RAST.CDS.182 or Virgibacillus_massiliensis_MGYG_HGUT_01470__.RAST.CDS.365 or Virgibacillus_massiliensis_MGYG_HGUT_01470__.RAST.CDS.838 or Virgibacillus_massiliensis_MGYG_HGUT_01470__.RAST.CDS.273 | -
Galactitol transport via PEP:Pyr PTS | galactitol [extracellular space] + Phosphoenolpyruvate [cytosol] => Galactitol 1-phosphate [cytosol] + Pyruvate [cytosol] | several | - | unknown gene and Virgibacillus_massiliensis_MGYG_HGUT_01470__.RAST.CDS.1399 and Virgibacillus_massiliensis_MGYG_HGUT_01470__.RAST.CDS.725 and Virgibacillus_massiliensis_MGYG_HGUT_01470__.RAST.CDS.726 and Virgibacillus_massiliensis_MGYG_HGUT_01470__.RAST.CDS.727 | -
D-Galactose Transport via Proton Symport | D-Galactose [extracellular space] + 2 H+ [extracellular space] <=> D-Galactose [cytosol] + 2 H+ [cytosol] | several | - | Virgibacillus_massiliensis_MGYG_HGUT_01470__.RAST.CDS.2859 | -
D-glucosamine transport via PEP:Pyr PTS | D-Glucosamine [extracellular space] + Phosphoenolpyruvate [cytosol] => D-Glucosamine 6-phosphate [cytosol] + Pyruvate [cytosol] | several | - | Virgibacillus_massiliensis_MGYG_HGUT_01470__.RAST.CDS.1399 and unknown gene | -
Glycoaldehydye reversible transport | glycolaldehyde [extracellular space] <=> glycolaldehyde [cytosol] | several | - | - | -
D-gluconate transport via proton symport, reversible | D-gluconate [extracellular space] + H+ [extracellular space] <=> D-gluconate [cytosol] + H+ [cytosol] | several | - | Virgibacillus_massiliensis_MGYG_HGUT_01470__.RAST.CDS.4375 | -
D-glucose transport via ABC system | ATP [cytosol] + D-glucose [extracellular space] + H2O [cytosol] => ADP [cytosol] + D-glucose [cytosol] + H+ [cytosol] + phosphate [cytosol] | several | 3.6.3.17 | (Virgibacillus_massiliensis_MGYG_HGUT_01470__.RAST.CDS.2951 and Virgibacillus_massiliensis_MGYG_HGUT_01470__.RAST.CDS.2950 and Virgibacillus_massiliensis_MGYG_HGUT_01470__.RAST.CDS.2949) or Virgibacillus_massiliensis_MGYG_HGUT_01470__.RAST.CDS.3069 | -
D-glucose transport via PEP:Pyr PTS | D-glucose [extracellular space] + Phosphoenolpyruvate [cytosol] => D-Glucose 6-phosphate [cytosol] + Pyruvate [cytosol] | several | - | (Virgibacillus_massiliensis_MGYG_HGUT_01470__.RAST.CDS.1091 and Virgibacillus_massiliensis_MGYG_HGUT_01470__.RAST.CDS.1091 and Virgibacillus_massiliensis_MGYG_HGUT_01470__.RAST.CDS.1091) or (Virgibacillus_massiliensis_MGYG_HGUT_01470__.RAST.CDS.1399 and Virgibacillus_massiliensis_MGYG_HGUT_01470__.RAST.CDS.1091 and unknown gene and Virgibacillus_massiliensis_MGYG_HGUT_01470__.RAST.CDS.1091 and Virgibacillus_massiliensis_MGYG_HGUT_01470__.RAST.CDS.1091) or (Virgibacillus_massiliensis_MGYG_HGUT_01470__.RAST.CDS.1042 and Virgibacillus_massiliensis_MGYG_HGUT_01470__.RAST.CDS.1042) | -
L-glutamine transport via ABC system | ATP [cytosol] + L-glutamine [extracellular space] + H2O [cytosol] => ADP [cytosol] + L-glutamine [cytosol] + H+ [cytosol] + phosphate [cytosol] | several | 3.6.3.21 | unknown gene and Virgibacillus_massiliensis_MGYG_HGUT_01470__.RAST.CDS.4385 and Virgibacillus_massiliensis_MGYG_HGUT_01470__.RAST.CDS.4386 | -
L-glutamate transport via proton symport, reversible | L-glutamate [extracellular space] + H+ [extracellular space] <=> L-glutamate [cytosol] + H+ [cytosol] | several | - | Virgibacillus_massiliensis_MGYG_HGUT_01470__.RAST.CDS.70 | -
Glycyl-L-asparagine transport via ABC system | ATP [cytosol] + Glycyl-L-asparagine [extracellular space] + H2O [cytosol] => ADP [cytosol] + Glycyl-L-asparagine [cytosol] + H+ [cytosol] + phosphate [cytosol] | several | - | (Virgibacillus_massiliensis_MGYG_HGUT_01470__.RAST.CDS.4046 or Virgibacillus_massiliensis_MGYG_HGUT_01470__.RAST.CDS.468 or Virgibacillus_massiliensis_MGYG_HGUT_01470__.RAST.CDS.592 or Virgibacillus_massiliensis_MGYG_HGUT_01470__.RAST.CDS.377 or Virgibacillus_massiliensis_MGYG_HGUT_01470__.RAST.CDS.1109 or Virgibacillus_massiliensis_MGYG_HGUT_01470__.RAST.CDS.1158) or (Virgibacillus_massiliensis_MGYG_HGUT_01470__.RAST.CDS.587 or Virgibacillus_massiliensis_MGYG_HGUT_01470__.RAST.CDS.1160 or Virgibacillus_massiliensis_MGYG_HGUT_01470__.RAST.CDS.466) or (Virgibacillus_massiliensis_MGYG_HGUT_01470__.RAST.CDS.4047 or Virgibacillus_massiliensis_MGYG_HGUT_01470__.RAST.CDS.1108 or Virgibacillus_massiliensis_MGYG_HGUT_01470__.RAST.CDS.588 or Virgibacillus_massiliensis_MGYG_HGUT_01470__.RAST.CDS.1157 or Virgibacillus_massiliensis_MGYG_HGUT_01470__.RAST.CDS.378 or Virgibacillus_massiliensis_MGYG_HGUT_01470__.RAST.CDS.467) or (Virgibacillus_massiliensis_MGYG_HGUT_01470__.RAST.CDS.589 or Virgibacillus_massiliensis_MGYG_HGUT_01470__.RAST.CDS.376) or (Virgibacillus_massiliensis_MGYG_HGUT_01470__.RAST.CDS.4045 or Virgibacillus_massiliensis_MGYG_HGUT_01470__.RAST.CDS.1161 or Virgibacillus_massiliensis_MGYG_HGUT_01470__.RAST.CDS.464 or Virgibacillus_massiliensis_MGYG_HGUT_01470__.RAST.CDS.1107) | -
Glycyl-L-aspartate transport via ABC system | ATP [cytosol] + Glycyl-L-aspartate [extracellular space] + H2O [cytosol] => ADP [cytosol] + Glycyl-L-aspartate [cytosol] + H+ [cytosol] + phosphate [cytosol] | several | - | (Virgibacillus_massiliensis_MGYG_HGUT_01470__.RAST.CDS.4046 or Virgibacillus_massiliensis_MGYG_HGUT_01470__.RAST.CDS.468 or Virgibacillus_massiliensis_MGYG_HGUT_01470__.RAST.CDS.592 or Virgibacillus_massiliensis_MGYG_HGUT_01470__.RAST.CDS.1109 or Virgibacillus_massiliensis_MGYG_HGUT_01470__.RAST.CDS.377 or Virgibacillus_massiliensis_MGYG_HGUT_01470__.RAST.CDS.1158) or (Virgibacillus_massiliensis_MGYG_HGUT_01470__.RAST.CDS.466 or Virgibacillus_massiliensis_MGYG_HGUT_01470__.RAST.CDS.1160 or Virgibacillus_massiliensis_MGYG_HGUT_01470__.RAST.CDS.587) or (Virgibacillus_massiliensis_MGYG_HGUT_01470__.RAST.CDS.4047 or Virgibacillus_massiliensis_MGYG_HGUT_01470__.RAST.CDS.1108 or Virgibacillus_massiliensis_MGYG_HGUT_01470__.RAST.CDS.588 or Virgibacillus_massiliensis_MGYG_HGUT_01470__.RAST.CDS.1157 or Virgibacillus_massiliensis_MGYG_HGUT_01470__.RAST.CDS.467 or Virgibacillus_massiliensis_MGYG_HGUT_01470__.RAST.CDS.378) or (Virgibacillus_massiliensis_MGYG_HGUT_01470__.RAST.CDS.376 or Virgibacillus_massiliensis_MGYG_HGUT_01470__.RAST.CDS.589) or (Virgibacillus_massiliensis_MGYG_HGUT_01470__.RAST.CDS.1161 or Virgibacillus_massiliensis_MGYG_HGUT_01470__.RAST.CDS.4045 or Virgibacillus_massiliensis_MGYG_HGUT_01470__.RAST.CDS.1107 or Virgibacillus_massiliensis_MGYG_HGUT_01470__.RAST.CDS.464) | -
Glycine betaine transport via ABC system | ATP [cytosol] + glycine betaine [extracellular space] + H2O [cytosol] => ADP [cytosol] + glycine betaine [cytosol] + H+ [cytosol] + phosphate [cytosol] | several | - | ((Virgibacillus_massiliensis_MGYG_HGUT_01470__.RAST.CDS.4023 or Virgibacillus_massiliensis_MGYG_HGUT_01470__.RAST.CDS.3049) and Virgibacillus_massiliensis_MGYG_HGUT_01470__.RAST.CDS.3051 and Virgibacillus_massiliensis_MGYG_HGUT_01470__.RAST.CDS.3050) or (Virgibacillus_massiliensis_MGYG_HGUT_01470__.RAST.CDS.3545 or Virgibacillus_massiliensis_MGYG_HGUT_01470__.RAST.CDS.2203) or Virgibacillus_massiliensis_MGYG_HGUT_01470__.RAST.CDS.2202 or Virgibacillus_massiliensis_MGYG_HGUT_01470__.RAST.CDS.3051 | -